One subsystem of AGORA2 Streptococcus mitis SPAR10, a genome-scale metabolic model of Streptococcus mitis SPAR10, version 2.01: 4 reactions and 7 genes.

1. Adenine Phosphoribosyltransferase, EC 2.4.2.7, 2.4.2.8
   Adenine + 5-Phospho-alpha-D-ribose 1-diphosphate => AMP + Diphosphate  (cytosol)
   Genes: WP_004252220.1 or SPAR10_RS06645
   Rhea 16612; KEGG R00190; MetaNetX MNXR95482

2. Guanine Phosphoribosyltransferase, EC 2.4.2.22, 2.4.2.7, 2.4.2.8
   Guanine + 5-Phospho-alpha-D-ribose 1-diphosphate => GMP + Diphosphate  (cytosol)
   Genes: SPAR10_RS03780
   Rhea 25427; KEGG R01229; MetaNetX MNXR100409

3. Hypoxanthine Phosphoribosyltransferase (Hypoxanthine), EC 2.4.2.8
   Hypoxanthine + 5-Phospho-alpha-D-ribose 1-diphosphate => IMP + Diphosphate  (cytosol)
   Genes: SPAR10_RS03780
   Rhea 17976; KEGG R01132; MetaNetX MNXR100752

4. uracil phosphoribosyltransferase, EC 2.4.2.9
   5-Phospho-alpha-D-ribose 1-diphosphate + uracil => Diphosphate + UMP  (cytosol)
   Genes: (WP_004252342.1 or WP_004252365.1 or SPAR10_RS07395 or SPAR10_RS06970) and SPAR10_RS07395
   KEGG R00966; MetaNetX MNXR105142

Genes: WP_004252220.1, SPAR10_RS06645, SPAR10_RS03780, WP_004252342.1, WP_004252365.1, SPAR10_RS07395, SPAR10_RS06970

Subsystem: Nucleotide salvage pathway